L-histidine degradation into L-glutamate in Microvirga lotononidis

Class: Amino-acid degradation. Proteins placed by automatic annotation (unreviewed entries).

Sub-pathway: N-formimidoyl-L-glutamate from L-histidine
Step 1 of 3: histidine ammonia-lyase (EC 4.3.1.3). Genes: hutH (MicloDRAFT_00007240, I4Z2N3)
  L-histidine = trans-urocanate + NH4(+) [RHEA:21232]
Step 2 of 3: urocanate hydratase (EC 4.2.1.49). Genes: hutU (MicloDRAFT_00007220, I4Z2N1)
  4-imidazolone-5-propanoate = trans-urocanate + H2O [RHEA:13101]
Step 3 of 3: imidazolonepropionase (EC 3.5.2.7). Genes: hutI (MicloDRAFT_00007250, I4Z2N4)
  4-imidazolone-5-propanoate + H2O = N-formimidoyl-L-glutamate [RHEA:23660]
